Pathway: Chlorocyclohexane and chlorobenzene degradation - Cnuibacter physcomitrellae
KEGG pathway cphy00361
Organism: Cnuibacter physcomitrellae (Prokaryotes > Bacteria > Actinomycetota > Cnuibacter)
Genes are placed on KEGG's reference pathway by orthology. The organism may not use every step.
Class: Metabolism > Xenobiotics biodegradation and metabolism

## Reactions
2,5-Dichloro-carboxymethylenebut-2-en-4-olide => 2,5-Dichloro-4-oxohex-2-enedioate. 2,5-Dichloro-carboxymethylenebut-2-en-4-olide + H2O <=> 2,5-Dichloro-4-oxohex-2-enedioate (R06835, EC 3.1.1.45). Catalysed by carboxymethylenebutenolidase: B5808_18720.
cis-2-Chloro-4-carboxymethylenebut-2-en-1,4-olide => 2-Chloromaleylacetate. cis-2-Chloro-4-carboxymethylenebut-2-en-1,4-olide + H2O <=> 2-Chloromaleylacetate (R05511, EC 3.1.1.45). Catalysed by carboxymethylenebutenolidase: B5808_18720.
trans-4-Carboxymethylenebut-2-en-4-olide => 2-Maleylacetate. trans-4-Carboxymethylenebut-2-en-4-olide + H2O <=> 2-Maleylacetate (R06838, EC 3.1.1.45). Catalysed by carboxymethylenebutenolidase: B5808_18720.
cis-4-Carboxymethylenebut-2-en-4-olide => 2-Maleylacetate. cis-4-Carboxymethylenebut-2-en-4-olide + H2O <=> 2-Maleylacetate (R03893, EC 3.1.1.45). Catalysed by carboxymethylenebutenolidase: B5808_18720.
Protoanemonin => cis-Acetylacrylate. Protoanemonin + H2O <=> cis-Acetylacrylate (R05510, EC 3.1.1.45). Catalysed by carboxymethylenebutenolidase: B5808_18720.
4-Chlorocatechol => 5-Chloro-2-hydroxymuconic semialdehyde. 4-Chlorocatechol + Oxygen <=> 5-Chloro-2-hydroxymuconic semialdehyde (R05406, EC 1.13.11.2). Catalysed by catechol 2,3-dioxygenase: B5808_02955; catechol 2,3-dioxygenase: B5808_15095.
2,3,5-Trichlorodienelactone => 2,3,5-Trichloromaleylacetate. 2,3,5-Trichlorodienelactone + H2O <=> 2,3,5-Trichloromaleylacetate (R09136, EC 3.1.1.45). Catalysed by carboxymethylenebutenolidase: B5808_18720.
